A KEGG organism pathway
Organism: Desulfatibacillum aliphaticivorans (Prokaryotes > Bacteria > Thermodesulfobacteriota > Desulfatibacillum)
The steps and any description are KEGG's general ones. This genome's genes are matched to them by orthology.

Reactions
  UDP-glucose => UDP-6-sulfoquinovose. UDP-glucose + Sulfite <=> UDP-6-sulfoquinovose + H2O (R05775, EC 3.13.1.1). Catalysed by UDP-sulfoquinovose synthase: Dalk_1656.
  (2R)-3-Sulfolactate <=> 3-Sulfopyruvate. (2R)-3-Sulfolactate + NAD+ <=> 3-Sulfopyruvate + NADH + H+ (R07136, EC 1.1.1.37). Catalysed by malate dehydrogenase: Dalk_0818.

The pathway described above: Sulfoquinovose metabolism - Desulfatibacillum aliphaticivorans
KEGG pathway dal00566
